L-phenylalanine degradation in Roseicyclus mahoneyensis

Class: Amino-acid degradation. Proteins placed by automatic annotation (unreviewed entries).

Other members. Genes: C7455_101348 (A0A316GQL6)
